Coenzyme metabolism > biotin biosynthesis > biotin synthase
Glycine max, MapMan bin assignment (MapMan store resource 533)

Identifier: 7.6.3
Parent bin: Coenzyme metabolism > biotin biosynthesis

Genes assigned to this bin (2):
- LOC732577 (biotin synthase)
- LOC100808225 (biotin synthase, mitochondrial)
